# Protein biosynthesis > organelle machinery > mitochondrial ribosome > large ribosomal subunit proteome > component mtRPL10 or psRPL10

Organism: Populus trichocarpa
Source: MapMan bin assignment (PLAZA 5.0)

Genes assigned to this bin (2):
- LOC7458630 (50S ribosomal protein L10, chloroplastic)
- LOC7457892 (50S ribosomal protein L10, chloroplastic)

Identifier: 17.7.1.1.10
Parent bin: Protein biosynthesis > organelle machinery > mitochondrial ribosome > large ribosomal subunit proteome
